4 hydroxyphenylacetate catabolism in Alteribacillus persepolensis DSM 21632
Subsystem of EMBL GEMs Alteribacillus persepolensis DSM 21632, a genome-scale metabolic model of Alteribacillus persepolensis DSM 21632. It holds 6 reactions and 4 genes.
The model file names no subsystems; reactions are grouped by the subsystem or pathway that their identifiers have in BiGG, VMH, KEGG or MetaCyc, so a group may be only a fragment of its pathway.

- FADH2 + O2 + 4-Hydroxyphenylacetate → FAD + H2O + 3-4-Dihydroxyphenylacetate in the cytosol. 4 hydroxyphenylacetate 3 monooxygenase FADH2 (EC 1.14.14.9), encoded by WP_091273256.1.
- O2 + 3-4-Dihydroxyphenylacetate → H+ + 2-Hydroxy-5-carboxymethylmuconate-Semialdehyde in the cytosol. 3 4 dihydroxyphenylacetate 2 3 dioxygenase (EC 1.13.11.15), no gene assigned.
- H2O + NAD+ + 2-Hydroxy-5-carboxymethylmuconate-Semialdehyde → 2 H+ + NADH + 5-Carboxymethyl-2-hydroxymuconate in the cytosol. 4 carboxy 2 hydroxymuconate 6 semialdehyde dehydrogenase (EC 1.2.1.60), encoded by WP_091273245.1.
- 5-Carboxymethyl-2-hydroxymuconate → 5-Carboxy-2-oxohept-3-enedioate in the cytosol. 5 carboxymethyl 2 hydroxymuconate delta isomerase (EC 5.3.3.10), no gene assigned.
- H+ + 5-Carboxy-2-oxohept-3-enedioate → CO2 + 2-Hydroxyhepta-2-4-dienedioate in the cytosol. 5 carboxy 2 oxohept 3 enedioate decarboxylation, encoded by WP_091271227.1.
- H+ + NADH + O2 + 4-Hydroxyphenylacetate → H2O + NAD+ + 3-4-Dihydroxyphenylacetate in the cytosol. 4 hydroxyphenylacetate 3 monooxygenase nadh (EC 1.14.14.9), encoded by WP_091271174.1 or WP_091273256.1 or (WP_091271174.1 and WP_091273256.1).

Genes: WP_091273256.1, WP_091273245.1, WP_091271174.1, WP_091271227.1